Organism: Sulfurimicrobium lacus. Proteins placed by automatic annotation (unreviewed entries).

Sub-pathway: protoheme from protoporphyrin-IX
Step 1 of 1: protoporphyrin ferrochelatase (EC 4.98.1.1); coproporphyrin ferrochelatase (EC 4.99.1.9). Genes: hemH (SKTS_32220, A0A6F8VH34)
  heme b + 2 H(+) = protoporphyrin IX + Fe(2+) [RHEA:22584]
  Fe-coproporphyrin III + 2 H(+) = coproporphyrin III + Fe(2+) [RHEA:49572]

Pathway: protoheme biosynthesis (porphyrin-containing compound metabolism) in Sulfurimicrobium lacus.
